Protoheme biosynthesis in Delftia acidovorans SPH-1

Class: Porphyrin-containing compound metabolism. Proteins placed by automatic annotation (unreviewed entries).

Sub-pathway: protoheme from protoporphyrin-IX
Step 1 of 1: protoporphyrin ferrochelatase (EC 4.98.1.1); coproporphyrin ferrochelatase (EC 4.99.1.9). Genes: hemH (Daci_2562, A9BZA0)
  heme b + 2 H(+) = protoporphyrin IX + Fe(2+) [RHEA:22584]
  Fe-coproporphyrin III + 2 H(+) = coproporphyrin III + Fe(2+) [RHEA:49572]

Not placed at a step:
Other members. Genes: Daci_2229 (A9BYX4)
